MapMan bin: Cell division > cell cycle organisation > metaphase to anaphase transition > regulatory protein (OSD1/UVI4)
Species: Marchantia polymorpha
Database: MapMan bin assignment (MapMan store resource 538)
Identifier: 13.2.4.3
Parent bin: Cell division > cell cycle organisation > metaphase to anaphase transition

Genes assigned to this bin (3):
- mapoly0005s0010
- mapoly0055s0063
- mapoly0055s0064
